IMP biosynthesis via de novo pathway in Propionibacterium acidifaciens F0233

Class: Purine metabolism. Proteins placed by automatic annotation (unreviewed entries).

Sub-pathway: IMP from 5-formamido-1-(5-phospho-D-ribosyl)imidazole-4-carboxamide
Step 1 of 1: IMP cyclohydrolase (EC 3.5.4.10); phosphoribosylaminoimidazolecarboxamide formyltransferase (EC 2.1.2.3). Genes: purH (HMPREF0682_2437, U2Q156)
  IMP + H2O = 5-formamido-1-(5-phospho-D-ribosyl)imidazole-4-carboxamide [RHEA:18445]
  (6R)-10-formyltetrahydrofolate + 5-amino-1-(5-phospho-beta-D-ribosyl)imidazole-4-carboxamide = 5-formamido-1-(5-phospho-D-ribosyl)imidazole-4-carboxamide + (6S)-5,6,7,8-tetrahydrofolate [RHEA:22192]

Sub-pathway: N(1)-(5-phospho-D-ribosyl)glycinamide from 5-phospho-alpha-D-ribose 1-diphosphate
Step 1 of 2: amidophosphoribosyltransferase (EC 2.4.2.14). Genes: purF (HMPREF0682_1309, U2Q4U4)
  5-phospho-beta-D-ribosylamine + L-glutamate + diphosphate = 5-phospho-alpha-D-ribose 1-diphosphate + L-glutamine + H2O [RHEA:14905]

Sub-pathway: N(2)-formyl-N(1)-(5-phospho-D-ribosyl)glycinamide from N(1)-(5-phospho-D-ribosyl)glycinamide (10-formyl THF route)
Step 1 of 1: phosphoribosylglycinamide formyltransferase 1 (EC 2.1.2.2). Genes: purN (HMPREF0682_2436, U2RH91)
  N(1)-(5-phospho-beta-D-ribosyl)glycinamide + (6R)-10-formyltetrahydrofolate = N(2)-formyl-N(1)-(5-phospho-beta-D-ribosyl)glycinamide + (6S)-5,6,7,8-tetrahydrofolate + H(+) [RHEA:15053]

Sub-pathway: 5-amino-1-(5-phospho-D-ribosyl)imidazole from N(2)-formyl-N(1)-(5-phospho-D-ribosyl)glycinamide
Step 1 of 2: phosphoribosylformylglycinamidine synthase (EC 6.3.5.3). Genes: purS (HMPREF0682_1748, U2Q428), purL (HMPREF0682_2634, U2RRH5)
  N(2)-formyl-N(1)-(5-phospho-beta-D-ribosyl)glycinamide + L-glutamine + ATP + H2O = 2-formamido-N(1)-(5-O-phospho-beta-D-ribosyl)acetamidine + L-glutamate + ADP + phosphate + H(+) [RHEA:17129]
Step 1 of 2: phosphoribosylformylglycinamidine synthase (EC 6.3.5.3); glutaminase (EC 3.5.1.2). Genes: purQ (HMPREF0682_1749, U2PJP4)
  N(2)-formyl-N(1)-(5-phospho-beta-D-ribosyl)glycinamide + L-glutamine + ATP + H2O = 2-formamido-N(1)-(5-O-phospho-beta-D-ribosyl)acetamidine + L-glutamate + ADP + phosphate + H(+) [RHEA:17129]
  L-glutamine + H2O = L-glutamate + NH4(+) [RHEA:15889]
Step 2 of 2: phosphoribosylformylglycinamidine cyclo-ligase (EC 6.3.3.1). Genes: purM (HMPREF0682_1310, U2QMR7)
  2-formamido-N(1)-(5-O-phospho-beta-D-ribosyl)acetamidine + ATP = 5-amino-1-(5-phospho-beta-D-ribosyl)imidazole + ADP + phosphate + H(+) [RHEA:23032]

Sub-pathway: 5-amino-1-(5-phospho-D-ribosyl)imidazole-4-carboxylate from 5-amino-1-(5-phospho-D-ribosyl)imidazole (N5-CAIR route)
Step 1 of 2: 5-(carboxyamino)imidazole ribonucleotide synthase (EC 6.3.4.18). Genes: purK (HMPREF0682_0804, U2R892)
  5-amino-1-(5-phospho-beta-D-ribosyl)imidazole + hydrogencarbonate + ATP = 5-carboxyamino-1-(5-phospho-D-ribosyl)imidazole + ADP + phosphate + 2 H(+) [RHEA:19317]
Step 2 of 2: 5-(carboxyamino)imidazole ribonucleotide mutase (EC 5.4.99.18). Genes: purE (HMPREF0682_0805, U2Q1G1)
  5-carboxyamino-1-(5-phospho-D-ribosyl)imidazole + H(+) = 5-amino-1-(5-phospho-D-ribosyl)imidazole-4-carboxylate [RHEA:13193]

Sub-pathway: 5-amino-1-(5-phospho-D-ribosyl)imidazole-4-carboxamide from 5-amino-1-(5-phospho-D-ribosyl)imidazole-4-carboxylate
Step 1 of 2: phosphoribosylaminoimidazolesuccinocarboxamide synthase (EC 6.3.2.6). Genes: purC (HMPREF0682_1747, U2Q320)
  5-amino-1-(5-phospho-D-ribosyl)imidazole-4-carboxylate + L-aspartate + ATP = (2S)-2-[5-amino-1-(5-phospho-beta-D-ribosyl)imidazole-4-carboxamido]succinate + ADP + phosphate + 2 H(+) [RHEA:22628]
Step 2 of 2: adenylosuccinate lyase (EC 4.3.2.2). Genes: purB (HMPREF0682_0166, U2QDZ8)
  N(6)-(1,2-dicarboxyethyl)-AMP = fumarate + AMP [RHEA:16853]
  (2S)-2-[5-amino-1-(5-phospho-beta-D-ribosyl)imidazole-4-carboxamido]succinate = 5-amino-1-(5-phospho-beta-D-ribosyl)imidazole-4-carboxamide + fumarate [RHEA:23920]

Not placed at a step:
Other members. Genes: purD (HMPREF0682_0165, U2PV75)
